Organism: Nitratireductor OM-1, genome GCF_003296175.1 (Alphaproteobacteria); 7 of 13 orthologous groups of one pathway present.

- PanB, Ketopantoate hydroxymethyltransferase (COG0413; EC 2.1.2.11): DEJ54_RS10095 (WP_113154450.1, 281 aa)
- GadA, Aspartate 1-decarboxylase (COG0076; EC 4.1.1.11): DEJ54_RS08375 (WP_113154161.1, 459 aa)
- PanC, Pantothenate synthetase (pantoate--beta-alanine ligase, AMP-forming) (COG0414; EC 6.3.2.1): DEJ54_RS10090 (WP_113154449.1, 285 aa)
- CoaA, Pantothenate kinase (COG1072; EC 2.7.1.33): DEJ54_RS05255 (WP_222510479.1, 319 aa)
- CoaBC, Phosphopantothenoylcysteine synthetase (COG0452; EC 4.1.1.36;EC 6.3.2.5): DEJ54_RS05765 (WP_113153727.1, 414 aa)
- CoaD, Phosphopantetheine adenylyltransferase (COG0669; EC 2.7.7.3): DEJ54_RS14855 (WP_113155259.1, 166 aa)
- CoaE, Dephospho-CoA kinase (COG0237; EC 2.7.1.24): DEJ54_RS05155 (WP_113153621.1, 200 aa)
Not found in this genome: PanE (COG1893), PanD (COG0853), aPPS (COG1701), PanK (COG5146), PoK (COG1829), CAB4 (COG1019)

Pathway or system: Pantothenate/CoA biosynthesis.
